One subsystem of EMBL GEMs Oerskovia turbata NRRL B 8019, a genome-scale metabolic model of Oerskovia turbata NRRL B 8019: 6 reactions and 4 genes.
The model file names no subsystems; reactions are grouped by the subsystem or pathway that their identifiers have in BiGG, VMH, KEGG or MetaCyc, so a group may be only a fragment of its pathway.

- FADH2 + O2 + 4-Hydroxyphenylacetate → FAD + H2O + 3-4-Dihydroxyphenylacetate in the cytosol. 4 hydroxyphenylacetate 3 monooxygenase FADH2 (EC 1.14.14.9), encoded by WP_084689830.1.
- O2 + 3-4-Dihydroxyphenylacetate → H+ + 2-Hydroxy-5-carboxymethylmuconate-Semialdehyde in the cytosol. 3 4 dihydroxyphenylacetate 2 3 dioxygenase (EC 1.13.11.15), no gene assigned.
- H2O + NAD+ + 2-Hydroxy-5-carboxymethylmuconate-Semialdehyde → 2 H+ + NADH + 5-Carboxymethyl-2-hydroxymuconate in the cytosol. 4 carboxy 2 hydroxymuconate 6 semialdehyde dehydrogenase (EC 1.2.1.60), encoded by WP_030150727.1.
- 5-Carboxymethyl-2-hydroxymuconate → 5-Carboxy-2-oxohept-3-enedioate in the cytosol. 5 carboxymethyl 2 hydroxymuconate delta isomerase (EC 5.3.3.10), no gene assigned.
- H+ + 5-Carboxy-2-oxohept-3-enedioate → CO2 + 2-Hydroxyhepta-2-4-dienedioate in the cytosol. 5 carboxy 2 oxohept 3 enedioate decarboxylation, encoded by WP_030150808.1 or WP_030152915.1.
- H+ + NADH + O2 + 4-Hydroxyphenylacetate → H2O + NAD+ + 3-4-Dihydroxyphenylacetate in the cytosol. 4 hydroxyphenylacetate 3 monooxygenase nadh (EC 1.14.14.9), encoded by WP_084689830.1.

Subsystem: 4 hydroxyphenylacetate catabolism